Vitamins and Cofactor Biosynthesis in Perlucidibaca piscinae DSM 21586
Subsystem of EMBL GEMs Perlucidibaca piscinae DSM 21586, a genome-scale metabolic model of Perlucidibaca piscinae DSM 21586. It holds 5 reactions and 3 genes.
The model file names no subsystems; reactions are grouped by the subsystem or pathway that their identifiers have in BiGG, VMH, KEGG or MetaCyc, so a group may be only a fragment of its pathway.

1. Acyl Carrier Protein Synthase, EC 3.6.1.-
   CoA + H2O -> 2 H+ + Pantetheine 4'-phosphate + Adenosine 3',5'-bisphosphate  (cytosol)
   Genes: WP_084682990.1

2. Hydroxymethylpyrimidine kinase (CTP)
   4-Amino-5-hydroxymethyl-2-methylpyrimidine + CTP -> 4-Amino-2-methyl-5-phosphomethylpyrimidine + CDP + H+  (cytosol)
   Genes: WP_022955552.1

3. Hydroxymethylpyrimidine kinase (UTP)
   4-Amino-5-hydroxymethyl-2-methylpyrimidine + UTP -> 4-Amino-2-methyl-5-phosphomethylpyrimidine + H+ + UDP  (cytosol)
   Genes: WP_022955552.1

4. Hydroxymethylpyrimidine kinase (GTP)
   4-Amino-5-hydroxymethyl-2-methylpyrimidine + GTP -> 4-Amino-2-methyl-5-phosphomethylpyrimidine + GDP + H+  (cytosol)
   Genes: WP_022955552.1

5. Phosphopantothenate-cysteine ligase, EC 6.3.2.5
   D-4'-Phosphopantothenate + CTP + L-Cysteine -> N-((R)-4-Phosphopantothenoyl)-L-cysteine + CDP + H+ + Phosphate  (cytosol)
   Genes: WP_084682818.1